Pathway: Carbon fixation in photosynthetic organisms - Paenisporosarcina cavernae
KEGG pathway paek00710
Organism: Paenisporosarcina cavernae (Prokaryotes > Bacteria > Bacilli > Paenisporosarcina)
Genes are placed on KEGG's reference pathway by orthology. The organism may not use every step.
Only part of this genome's gene assignments is listed here.
Class: Metabolism > Energy metabolism

Reactions:
- 3-Phospho-D-glyceroyl phosphate => D-Glyceraldehyde 3-phosphate. D-Glyceraldehyde 3-phosphate + Orthophosphate + NAD+ <=> 3-Phospho-D-glyceroyl phosphate + NADH + H+ (R01061, EC 1.2.1.12). Catalysed by glyceraldehyde 3-phosphate dehydrogenase (phosphorylating): gap (D3873_09550).
- D-Fructose 1,6-bisphosphate => D-Fructose 6-phosphate. D-Fructose 1,6-bisphosphate + H2O <=> D-Fructose 6-phosphate + Orthophosphate (R00762, EC 3.1.3.11). Catalysed by fructose-1,6-bisphosphatase II: glpX (D3873_02600).
- D-Fructose 6-phosphate + D-Glyceraldehyde 3-phosphate <=> D-Erythrose 4-phosphate + D-Xylulose 5-phosphate (R01067, EC 2.2.1.1). Catalysed by transketolase: tkt (D3873_05330).
- D-Erythrose 4-phosphate + D-Fructose 6-phosphate => Sedoheptulose 7-phosphate + D-Glyceraldehyde 3-phosphate. Sedoheptulose 7-phosphate + D-Glyceraldehyde 3-phosphate <=> D-Erythrose 4-phosphate + D-Fructose 6-phosphate (R08575, EC 2.2.1.2). Catalysed by transaldolase: fsa (D3873_02590).
- Sedoheptulose 7-phosphate + D-Glyceraldehyde 3-phosphate <=> D-Ribose 5-phosphate + D-Xylulose 5-phosphate (R01641, EC 2.2.1.1). Catalysed by transketolase: tkt.
- D-Ribose 5-phosphate <=> D-Ribulose 5-phosphate (R01056, EC 5.3.1.6). Catalysed by ribose 5-phosphate isomerase B: rpiB (D3873_02650).
- Oxaloacetate => (S)-Malate. (S)-Malate + NAD+ <=> Oxaloacetate + NADH + H+ (R00342, EC 1.1.1.37). Catalysed by malate dehydrogenase: mdh (D3873_07940).
- Oxaloacetate => Phosphoenolpyruvate. ATP + Oxaloacetate <=> ADP + Phosphoenolpyruvate + CO2 (R00341, EC 4.1.1.49). Catalysed by phosphoenolpyruvate carboxykinase (ATP): pckA (D3873_08395).
